UMP biosynthesis via de novo pathway in Marinobacter adhaerens

Class: Pyrimidine metabolism. Proteins placed by automatic annotation (unreviewed entries).

Sub-pathway: (S)-dihydroorotate from bicarbonate
Step 1 of 3: carbamoyl-phosphate synthase (glutamine-hydrolyzing) (EC 6.3.5.5); glutaminase (EC 3.5.1.2). Genes: carA (HLV39_00215, A0A851HJD1)
  hydrogencarbonate + L-glutamine + 2 ATP + H2O = carbamoyl phosphate + L-glutamate + 2 ADP + phosphate + 2 H(+) [RHEA:18633]
  L-glutamine + H2O = L-glutamate + NH4(+) [RHEA:15889]
Step 1 of 3: carbamoyl-phosphate synthase (glutamine-hydrolyzing) (EC 6.3.5.5); carbamoyl-phosphate synthase (ammonia) (EC 6.3.4.16). Genes: carB (HLV39_00210, A0A851HV73)
  hydrogencarbonate + L-glutamine + 2 ATP + H2O = carbamoyl phosphate + L-glutamate + 2 ADP + phosphate + 2 H(+) [RHEA:18633]
  hydrogencarbonate + NH4(+) + 2 ATP = carbamoyl phosphate + 2 ADP + phosphate + 2 H(+) [RHEA:18029]
Step 2 of 3: aspartate carbamoyltransferase (EC 2.1.3.2). Genes: pyrB (HLV39_01705, A0A851HSE1)
  carbamoyl phosphate + L-aspartate = N-carbamoyl-L-aspartate + phosphate + H(+) [RHEA:20013]
Step 3 of 3: dihydroorotase (EC 3.5.2.3). Genes: pyrC (HLV39_11695, A0A851HX03)
  (S)-dihydroorotate + H2O = N-carbamoyl-L-aspartate + H(+) [RHEA:24296]

Sub-pathway: orotate from (S)-dihydroorotate (quinone route)
Step 1 of 1: dihydroorotate dehydrogenase (quinone) (EC 1.3.5.2). Genes: pyrD (HLV39_04700, A0A851HTH2)
  (S)-dihydroorotate + a quinone = orotate + a quinol [RHEA:30187]

Sub-pathway: UMP from orotate
Step 1 of 2: orotate phosphoribosyltransferase (EC 2.4.2.10). Genes: pyrE (HLV39_15265, A0A851I432)
  orotidine 5'-phosphate + diphosphate = orotate + 5-phospho-alpha-D-ribose 1-diphosphate [RHEA:10380]
Step 2 of 2: orotidine-5'-phosphate decarboxylase (EC 4.1.1.23). Genes: pyrF (HLV39_04725, A0A851HPZ4)
  orotidine 5'-phosphate + H(+) = UMP + CO2 [RHEA:11596]
